Cell cycle organisation > mitosis and meiosis > meiotic recombination > meiotic crossover > class II interference-insensitive crossover pathway > MUS81-independent pathway
Pisum sativum, MapMan bin assignment (PLAZA 5.0)

Identifier: 13.3.5.5.2.2
Parent bin: Cell cycle organisation > mitosis and meiosis > meiotic recombination > meiotic crossover > class II interference-insensitive crossover pathway
Child terms with annotated genes: Cell cycle organisation > mitosis and meiosis > meiotic recombination > meiotic crossover > class II interference-insensitive crossover pathway > MUS81-independent pathway > endonuclease (FAN1) (1); Cell cycle organisation > mitosis and meiosis > meiotic recombination > meiotic crossover > class II interference-insensitive crossover pathway > MUS81-independent pathway > crosslink repair helicase (HRQ1) (2)

Cell cycle organisation > mitosis and meiosis > meiotic recombination > meiotic crossover > class II interference-insensitive crossover pathway > MUS81-independent pathway > endonuclease (FAN1) (1):
- Psat3g188160

Cell cycle organisation > mitosis and meiosis > meiotic recombination > meiotic crossover > class II interference-insensitive crossover pathway > MUS81-independent pathway > crosslink repair helicase (HRQ1) (2):
Psat0s3496g0160, Psat1g126760
